A KEGG organism pathway
Organism: Robiginitalea biformata (Prokaryotes > Bacteria > Bacteroidota > Robiginitalea)
Projected from a reference pathway through KEGG orthologs, so not all of it need apply to this organism.

[Reaction sequence 1]
1) 5-Phospho-alpha-D-ribose 1-diphosphate <=> 1-(5-Phospho-D-ribosyl)-ATP. 1-(5-Phospho-D-ribosyl)-ATP + Diphosphate <=> ATP + 5-Phospho-alpha-D-ribose 1-diphosphate (R01071, EC 2.4.2.17). Catalysed by ATP phosphoribosyltransferase: RB2501_15159.
2) 1-(5-Phospho-D-ribosyl)-ATP => Phosphoribosyl-AMP. 1-(5-Phospho-D-ribosyl)-ATP + H2O <=> Phosphoribosyl-AMP + Diphosphate (R04035, EC 3.6.1.31). Catalysed by phosphoribosyl-AMP cyclohydrolase / phosphoribosyl-ATP pyrophosphohydrolase: RB2501_15119.
3) Phosphoribosyl-AMP => 5-(5-Phospho-D-ribosylaminoformimino)-1-(5-phosphoribosyl)-imidazole-4-carboxamide. Phosphoribosyl-AMP + H2O <=> 5-(5-Phospho-D-ribosylaminoformimino)-1-(5-phosphoribosyl)-imidazole-4-carboxamide (R04037, EC 3.5.4.19). Catalysed by phosphoribosyl-AMP cyclohydrolase / phosphoribosyl-ATP pyrophosphohydrolase: RB2501_15119.
4) 5-(5-Phospho-D-ribosylaminoformimino)-1-(5-phosphoribosyl)-imidazole-4-carboxamide <=> N-(5'-Phospho-D-1'-ribulosylformimino)-5-amino-1-(5''-phospho-D-ribosyl)-4-imidazolecarboxamide (R04640, EC 5.3.1.16). Catalysed by phosphoribosylformimino-5-aminoimidazole carboxamide ribotide isomerase: RB2501_15134.
5) N-(5'-Phospho-D-1'-ribulosylformimino)-5-amino-1-(5''-phospho-D-ribosyl)-4-imidazolecarboxamide => D-erythro-1-(Imidazol-4-yl)glycerol 3-phosphate. N-(5'-Phospho-D-1'-ribulosylformimino)-5-amino-1-(5''-phospho-D-ribosyl)-4-imidazolecarboxamide + L-Glutamine <=> D-erythro-1-(Imidazol-4-yl)glycerol 3-phosphate + 1-(5'-Phosphoribosyl)-5-amino-4-imidazolecarboxamide + L-Glutamate (R04558, EC 4.3.2.10). Catalysed by imidazole glycerol-phosphate synthase subunit HisF: RB2501_15124; imidazole glycerol-phosphate synthase subunit HisH: RB2501_15139.
6) D-erythro-1-(Imidazol-4-yl)glycerol 3-phosphate => 3-(Imidazol-4-yl)-2-oxopropyl phosphate. D-erythro-1-(Imidazol-4-yl)glycerol 3-phosphate <=> 3-(Imidazol-4-yl)-2-oxopropyl phosphate + H2O (R03457, EC 4.2.1.19). Catalysed by imidazoleglycerol-phosphate dehydratase / histidinol-phosphatase: RB2501_15144.
7) 3-(Imidazol-4-yl)-2-oxopropyl phosphate <=> L-Histidinol phosphate. L-Histidinol phosphate + 2-Oxoglutarate <=> 3-(Imidazol-4-yl)-2-oxopropyl phosphate + L-Glutamate (R03243, EC 2.6.1.9). Catalysed by histidinol-phosphate aminotransferase: RB2501_04550, RB2501_14379, RB2501_15149.
8) L-Histidinol phosphate => L-Histidinol. L-Histidinol phosphate + H2O <=> L-Histidinol + Orthophosphate (R03013, EC 3.1.3.15). Catalysed by imidazoleglycerol-phosphate dehydratase / histidinol-phosphatase: RB2501_15144.
9) L-Histidinol => L-Histidinal. L-Histidinol + NAD+ <=> L-Histidinal + NADH + H+ (R03012, EC 1.1.1.23). Catalysed by histidinol dehydrogenase: RB2501_15154.
10) L-Histidinal => L-Histidine. L-Histidinal + H2O + NAD+ <=> L-Histidine + NADH + H+ (R01163, EC 1.1.1.23). Catalysed by histidinol dehydrogenase: RB2501_15154.

[Reaction sequence 2 (genes listed for only part of it)]
1) L-Histidine => Urocanate. L-Histidine <=> Urocanate + Ammonia (R01168, EC 4.3.1.3). Catalysed by histidine ammonia-lyase: RB2501_04105.
2) Urocanate => 4-Imidazolone-5-propanoate. 4-Imidazolone-5-propanoate <=> Urocanate + H2O (R02914, EC 4.2.1.49). Catalysed by urocanate hydratase: RB2501_04115.
3) 4-Imidazolone-5-propanoate => N-Formimino-L-glutamate. 4-Imidazolone-5-propanoate + H2O <=> N-Formimino-L-glutamate (R02288, EC 3.5.2.7). Catalysed by imidazolonepropionase: RB2501_04110.
4) N-Formimino-L-glutamate => N-Formyl-L-glutamate. Reaction R02286. No gene is listed for this step.
5) N-Formyl-L-glutamate => L-Glutamate. Reaction R00525. No gene is listed for this step.
Alternative to steps 4-5: N-Formimino-L-glutamate => L-Glutamate. N-Formimino-L-glutamate + H2O <=> L-Glutamate + Formamide (R02285, EC 3.5.3.8). Catalysed by formiminoglutamase: RB2501_04120.

[Further reactions]
L-Histidine => Hercynine. L-Histidine + 3 S-Adenosyl-L-methionine + H+ <=> Hercynine + 3 S-Adenosyl-L-homocysteine (R01169, EC 2.1.1.44). Catalysed by L-histidine Nalpha-methyltransferase: RB2501_03225.

This pathway is Histidine metabolism - Robiginitalea biformata.
KEGG pathway rbi00340
Class: Metabolism > Amino acid metabolism

[Modules complete in this genome]
Histidine biosynthesis, PRPP => histidine (M00026)
Histidine degradation, histidine => N-formiminoglutamate => glutamate (M00045)
